Ethylbenzene degradation in Streptomyces flavogriseus (strain ATCC 33331 / DSM 40990 / IAF-45CD)
Subsystem of Path2Models BMID000000141976, a genome-scale metabolic model of Streptomyces flavogriseus (strain ATCC 33331 / DSM 40990 / IAF-45CD). It holds 1 reaction and 1 gene.
The model assigns no subsystems; reactions are grouped by the KEGG pathway of their KEGG reaction, so a group may be only a fragment of its pathway. Arrows are two-way because the pipeline did not curate directions.

reaction | equation | compartment | EC | gene rule | PMID
R05440 | H(+) + NADH(2-) + ethylbenzene + dioxygen <-> cis-1,2-dihydro-3-ethylcatechol + NAD(+) | intracellular | 1.14.12.- | Sfla_4900 | -